A KEGG organism pathway
Organism: Shewanella alkalitolerans (Prokaryotes > Bacteria > other Gammaproteobacteria > Shewanella)
Genes are placed on KEGG's reference pathway by orthology. The organism may not use every step.

## Reactions
  Succinate + Quinone => Fumarate + Hydroquinone. Quinone + Succinate <=> Hydroquinone + Fumarate (R02164, EC 1.3.5.1). Catalysed by succinate dehydrogenase flavoprotein subunit: K0J45_01725; succinate dehydrogenase flavoprotein subunit: sdhA (K0J45_08395); succinate dehydrogenase iron-sulfur subunit: K0J45_08400; succinate dehydrogenase cytochrome b subunit: sdhC (K0J45_08385); succinate dehydrogenase membrane anchor subunit: sdhD (K0J45_08390); succinate dehydrogenase iron-sulfur subunit: K0J45_01730; succinate dehydrogenase subunit C: K0J45_01715, K0J45_01720.

## Other genes on the map
  K0J45_05820: NAD(P)/FAD-dependent oxidoreductase [K03885; EC 1.6.5.9]
  K0J45_11235: NAD(P)/FAD-dependent oxidoreductase [K03885; EC 1.6.5.9]
  petA (K0J45_02920): ubiquinol-cytochrome c reductase iron-sulfur subunit [K00411; EC 7.1.1.8]
  K0J45_02925: cytochrome bc complex cytochrome b subunit [K00412]
  K0J45_02930: cytochrome c1 [K00413]
  cyoE (K0J45_00585): heme o synthase [K02257; EC 2.5.1.141]
  cyoE (K0J45_01910): heme o synthase [K02257; EC 2.5.1.141]
  cyoD (K0J45_01905): cytochrome o ubiquinol oxidase subunit IV [K02300]
  K0J45_00610: cytochrome c oxidase subunit 3 [K02276; EC 7.1.1.9]
  ctaD (K0J45_00620): cytochrome c oxidase subunit I [K02274; EC 7.1.1.9]
  coxB (K0J45_00625): cytochrome c oxidase subunit II [K02275; EC 7.1.1.9]
  K0J45_00615: cytochrome c oxidase assembly protein [K02258]
  K0J45_00590: COX15/CtaA family protein [K02259; EC 1.17.99.9]
  ccoN (K0J45_10115): cytochrome-c oxidase, cbb3-type subunit I [K00404; EC 7.1.1.9]
  ccoO (K0J45_10120): cytochrome-c oxidase, cbb3-type subunit II [K00405]
  K0J45_10125: CcoQ/FixQ family Cbb3-type cytochrome c oxidase assembly chaperone [K00407]
  ccoP (K0J45_10130): cytochrome-c oxidase, cbb3-type subunit III [K00406]
  cyoC (K0J45_01900): cytochrome o ubiquinol oxidase subunit III [K02299]
  cyoB (K0J45_01895): cytochrome o ubiquinol oxidase subunit I [K02298; EC 7.1.1.3]
  cyoA (K0J45_01890): ubiquinol oxidase subunit II [K02297; EC 7.1.1.3]
  K0J45_06515: cytochrome ubiquinol oxidase subunit I [K00425; EC 7.1.1.7]
  cydB (K0J45_06520): cytochrome d ubiquinol oxidase subunit II [K00426; EC 7.1.1.7]
  cydX (K0J45_06525): cytochrome bd-I oxidase subunit CydX [K00424; EC 7.1.1.7]
  atpA (K0J45_19620): F0F1 ATP synthase subunit alpha [K02111; EC 7.1.2.2, 7.2.2.1]
  atpD (K0J45_19610): F0F1 ATP synthase subunit beta [K02112; EC 7.1.2.2, 7.2.2.1]
  atpG (K0J45_19615): F0F1 ATP synthase subunit gamma [K02115]
  atpH (K0J45_19625): F0F1 ATP synthase subunit delta [K02113]
  atpC (K0J45_19605): F0F1 ATP synthase subunit epsilon [K02114]
  atpB (K0J45_19640): F0F1 ATP synthase subunit A [K02108]
  atpF (K0J45_19630): F0F1 ATP synthase subunit B [K02109]
  atpE (K0J45_19635): F0F1 ATP synthase subunit C [K02110]
  K0J45_10065: manganese-dependent inorganic pyrophosphatase [K15986; EC 3.6.1.1]
  ppk1 (K0J45_15815): polyphosphate kinase 1 [K00937; EC 2.7.4.1]

This pathway is Oxidative phosphorylation - Shewanella alkalitolerans.
KEGG pathway shns00190
Class: Metabolism > Energy metabolism

## Modules complete in this genome
  Cytochrome c oxidase, cbb3-type (M00156)
  Cytochrome bd ubiquinol oxidase (M00153)
  Succinate dehydrogenase, prokaryotes (M00149)
  Cytochrome bc1 complex respiratory unit (M00151)
  Cytochrome c oxidase, prokaryotes (M00155)
  Cytochrome o ubiquinol oxidase (M00417)
  F-type ATPase, prokaryotes and chloroplasts (M00157)
